2-deoxy-D-ribose 1-phosphate degradation in Krasilnikoviella flava

Class: Carbohydrate degradation. Proteins placed by automatic annotation (unreviewed entries).

Sub-pathway: D-glyceraldehyde 3-phosphate and acetaldehyde from 2-deoxy-alpha-D-ribose 1-phosphate
Step 2 of 2: deoxyribose-phosphate aldolase (EC 4.1.2.4). Genes: deoC (SAMN04324258_1572, A0A1T5JN54)
  2-deoxy-D-ribose 5-phosphate = D-glyceraldehyde 3-phosphate + acetaldehyde [RHEA:12821]
